Organism: Durio zibethinus
Source: MapMan bin assignment (PLAZA 5.0)

Subgroup 1 (9):
Duzib248G0376, Duzib052G0835, Duzib132G0233, Duzib187G2011, Duzib147G1455, Duzib212G0689, Duzib138G0777, Duzib211G0624, Duzib268G0174

Subgroup 2 (21):
Duzib093G0486, Duzib106G0317, Duzib106G1613, Duzib114G0655, Duzib128G0830, Duzib128G0918, Duzib138G0338, Duzib147G0038, Duzib150G0717, Duzib150G1094, Duzib150G1613, Duzib168G0406, Duzib168G1635, Duzib168G1914, Duzib170G1125, Duzib187G0948, Duzib248G0824, Duzib251G0524, Duzib264G1049, Duzib268G0768, Duzib268G1316

MapMan bin: Cell cycle organisation > cell cycle control > cyclin-dependent regulation > cyclin-dependent protein kinase inhibitor activities
Identifier: 13.1.1.3
Parent bin: Cell cycle organisation > cell cycle control > cyclin-dependent regulation
Child terms with annotated genes: Cell cycle organisation > cell cycle control > cyclin-dependent regulation > cyclin-dependent protein kinase inhibitor activities > inhibitor (KRP/ICK) (9); Cell cycle organisation > cell cycle control > cyclin-dependent regulation > cyclin-dependent protein kinase inhibitor activities > inhibitor (SIM) (21)
